Gluconeogenesis in Streptomyces diacarni

Class: Carbohydrate biosynthesis. Proteins placed by automatic annotation (unreviewed entries).

Member: phosphoenolpyruvate carboxykinase (GTP) (EC 4.1.1.32). Genes: pckG (DTL70_19465, A0A367ESD9)
  oxaloacetate + GTP = phosphoenolpyruvate + GDP + CO2 [RHEA:10388]
Member: fructose-bisphosphatase (EC 3.1.3.11). Genes: glpX (DTL70_21850, A0A367EN21)
  beta-D-fructose 1,6-bisphosphate + H2O = beta-D-fructose 6-phosphate + phosphate [RHEA:11064]
Member: glucose-6-phosphate isomerase (EC 5.3.1.9). Genes: pgi (DTL70_06510, A0A367F8M8)
  alpha-D-glucose 6-phosphate = beta-D-fructose 6-phosphate [RHEA:11816]
Member: triose-phosphate isomerase (EC 5.3.1.1). Genes: tpiA (DTL70_06525, A0A367F8L4)
  D-glyceraldehyde 3-phosphate = dihydroxyacetone phosphate [RHEA:18585]
